Organism: Micromonas commoda
Source: MapMan bin assignment (PLAZA 5.0)

Lectin (1):
MCO11G448

Lectin (1):
MCO06G187

MapMan bin: Protein homeostasis > protein quality control > ER Quality Control (ERQC) machinery > calnexin/calreticulin chaperone system > CNX-CRT cycle
Identifier: 19.1.1.1.1
Parent bin: Protein homeostasis > protein quality control > ER Quality Control (ERQC) machinery > calnexin/calreticulin chaperone system
Child terms with annotated genes: Protein homeostasis > protein quality control > ER Quality Control (ERQC) machinery > calnexin/calreticulin chaperone system > CNX-CRT cycle > lectin chaperone (CNX) (1); Protein homeostasis > protein quality control > ER Quality Control (ERQC) machinery > calnexin/calreticulin chaperone system > CNX-CRT cycle > lectin chaperone (CRT) (1)
